A KEGG organism pathway
Organism: Salimicrobium jeotgali (Prokaryotes > Bacteria > Bacilli > Salimicrobium)
Projected from a reference pathway through KEGG orthologs, so not all of it need apply to this organism.

Reaction sequence 1 (genes listed for only part of it)
(1) D-Glucose 1-phosphate => UDP-glucose. Reaction R00289. No gene is listed for this step.
(2) UDP-glucose => UDP-6-sulfoquinovose. UDP-glucose + Sulfite <=> UDP-6-sulfoquinovose + H2O (R05775, EC 3.13.1.1). Catalysed by UDP-sulfoquinovose synthase: AAV35_006585.
(3) UDP-6-sulfoquinovose + 1,2-Diacyl-sn-glycerol => Sulfoquinovosyldiacylglycerol. UDP-6-sulfoquinovose + 1,2-Diacyl-sn-glycerol <=> Sulfoquinovosyldiacylglycerol + UDP (R06867). Catalysed by sulfoquinovosyltransferase: AAV35_006580.

Further reactions
* 1-Acyl-sn-glycerol 3-phosphate => Phosphatidate. Phosphatidate + CoA <=> 1-Acyl-sn-glycerol 3-phosphate + Acyl-CoA (R02241, EC 2.3.1.51). Catalysed by 1-acyl-sn-glycerol-3-phosphate acyltransferase: AAV35_006070.
* Glycerol => sn-Glycerol 3-phosphate. ATP + Glycerol <=> ADP + sn-Glycerol 3-phosphate (R00847, EC 2.7.1.30). Catalysed by glycerol kinase: AAV35_001355.
* Acyl phosphate + sn-Glycerol 3-phosphate => 1-Acyl-sn-glycerol 3-phosphate. Acyl phosphate + sn-Glycerol 3-phosphate <=> 1-Acyl-sn-glycerol 3-phosphate + Orthophosphate (R12241, EC 2.3.1.275). Catalysed by acyl phosphate:glycerol-3-phosphate acyltransferase: AAV35_006615.
* 1,2-Diacyl-sn-glycerol => Phosphatidate. ATP + 1,2-Diacyl-sn-glycerol <=> ADP + Phosphatidate (R02240, EC 2.7.1.107). Catalysed by diacylglycerol kinase (ATP): AAV35_010600.
* Diglucosyldiacylglycerol => Glycerophosphoglycoglycerolipid. Phosphatidylglycerol + Diglucosyldiacylglycerol <=> 1,2-Diacyl-sn-glycerol + Glycerophosphoglycoglycerolipid (R05081, EC 2.7.8.20). Catalysed by lipoteichoic acid synthase: AAV35_001450, AAV35_005595.
* alpha-Kojibiosyldiacylglycerol => Glycerophosphoglycoglycerolipid. Phosphatidylglycerol + alpha-Kojibiosyldiacylglycerol <=> 1,2-Diacyl-sn-glycerol + Glycerophosphoglycoglycerolipid (R10849, EC 2.7.8.20). Catalysed by lipoteichoic acid synthase: AAV35_001450, AAV35_005595.
* Glycerone => Glycerone phosphate. Phosphoenolpyruvate + Glycerone <=> Pyruvate + Glycerone phosphate (R01012, EC 2.7.1.121). Catalysed by phosphoenolpyruvate---glycerone phosphotransferase subunit DhaK: AAV35_012305; phosphoenolpyruvate---glycerone phosphotransferase subunit DhaL: AAV35_012300; phosphoenolpyruvate---glycerone phosphotransferase subunit DhaM: AAV35_012295.
* D-Glyceraldehyde <=> D-Glycerate. D-Glyceraldehyde + NAD+ + H2O <=> D-Glycerate + NADH + H+ (R01752, EC 1.2.1.3). Catalysed by aldehyde dehydrogenase (NAD+): AAV35_005870, AAV35_010790.
* D-Glycerate => 2-Phospho-D-glycerate. D-Glycerate + ATP <=> 2-Phospho-D-glycerate + ADP (R08572, EC 2.7.1.165). Catalysed by glycerate 2-kinase: AAV35_003885.
* Acyl-[acyl-carrier protein] => Acyl phosphate. Acyl-[acyl-carrier protein] + Orthophosphate <=> Acyl phosphate + Acyl-carrier protein (R12240, EC 2.3.1.274). Catalysed by phosphate acyltransferase: AAV35_007245.

The pathway described above: Glycerolipid metabolism - Salimicrobium jeotgali
KEGG pathway sje00561
Class: Metabolism > Lipid metabolism
